AGORA2 Providencia rettgeri Dmel1: O-glycan degradation
Organism: Providencia rettgeri Dmel1
4 reactions and 2 genes.
Reactions are grouped by the subsystem they have in other AGORA2 strains.

1. GD1b synthase
   CMP-N-acetyl-beta-neuraminate(2-) + ganglioside GM1 ⇌ CMP + GD1b + H+  (cytoplasm)
   Genes: OOC_RS17920 or WP_004914574.1

2. GD2 synthase
   N-Acetyl-D-galactosaminyl-1,4-beta-N-acetylneuraminyl-2,3-alpha-D- galactosyl-1,4-beta-D-glucosylceramide + CMP-N-acetyl-beta-neuraminate(2-) ⇌ CMP + GD2 + H+  (cytoplasm)
   Genes: OOC_RS17920 or WP_004914574.1

3. GQ1 synthase
   CMP-N-acetyl-beta-neuraminate(2-) + GT1a ⇌ CMP + GQ1 + H+  (cytoplasm)
   Genes: WP_004914574.1 or OOC_RS17920

4. GT1b synthase
   CMP-N-acetyl-beta-neuraminate(2-) + N-acetylneuraminosyl-D-galactosyl-N-acetyl-D-galactosaminyl-(N-acetylneuraminosyl)-D-galactosyl-D-glucosylceramide dianion ⇌ CMP + GT1b + H+  (cytoplasm)
   Genes: OOC_RS17920 or WP_004914574.1